Dimethylallyl diphosphate biosynthesis in Paucidesulfovibrio gracilis DSM 16080

Class: Isoprenoid biosynthesis. Proteins placed by automatic annotation (unreviewed entries).

Sub-pathway: dimethylallyl diphosphate from (2E)-4-hydroxy-3-methylbutenyl diphosphate
Step 1 of 1: 4-hydroxy-3-methylbut-2-enyl diphosphate reductase (EC 1.17.7.4). Genes: ispH (SAMN02745704_00330, A0A1T4W5E5)
  dimethylallyl diphosphate + 2 oxidized [2Fe-2S]-[ferredoxin] + H2O = (2E)-4-hydroxy-3-methylbut-2-enyl diphosphate + 2 reduced [2Fe-2S]-[ferredoxin] + 2 H(+) [RHEA:24825]
  isopentenyl diphosphate + 2 oxidized [2Fe-2S]-[ferredoxin] + H2O = (2E)-4-hydroxy-3-methylbut-2-enyl diphosphate + 2 reduced [2Fe-2S]-[ferredoxin] + 2 H(+) [RHEA:24488]
